Pathway: Ubiquitin mediated proteolysis - Syngnathus scovelli (Gulf pipefish)
KEGG pathway sscv04120
Organism: Syngnathus scovelli (Gulf pipefish) (Eukaryotes > Animals > Fishes > other Teleostei)
The steps and any description are KEGG's general ones. This genome's genes are matched to them by orthology.
Class: Genetic Information Processing > Folding, sorting and degradation

[Genes]
125966157: ubiquitin-conjugating enzyme E2 R2-like [K02207; EC 2.3.2.23]
ube2r2 (125977673): ubiquitin-conjugating enzyme E2 R2 [K02207; EC 2.3.2.23]
125985248: ubiquitin-conjugating enzyme E2 R1-like [K02207; EC 2.3.2.23]
uba52 (125968683): ubiquitin-60S ribosomal protein L40 [K02927]
rps27a (125978139): ubiquitin-40S ribosomal protein S27a [K02977]
skp1 (125982419): S-phase kinase-associated protein 1 [K03094]
traf6 (125967623): TNF receptor-associated factor 6 [K03175; EC 2.3.2.27]
uba1 (125988873): ubiquitin-like modifier-activating enzyme 1 isoform X1 [K03178; EC 6.2.1.45]
125985656: cullin-1 [K03347]
anapc1 (125978507): anaphase-promoting complex subunit 1 [K03348]
anapc2 (125983259): anaphase-promoting complex subunit 2 [K03349]
cdc27 (125983345): cell division cycle protein 27 homolog [K03350]
anapc4 (125965916): anaphase-promoting complex subunit 4 [K03351]
anapc5 (125994431): anaphase-promoting complex subunit 5 [K03352]
cdc16 (125973503): cell division cycle protein 16 homolog [K03353]
anapc7 (125965844): anaphase-promoting complex subunit 7 [K03354]
cdc23 (125981857): cell division cycle protein 23 homolog [K03355]
anapc10 (125981786): anaphase-promoting complex subunit 10 isoform X1 [K03357]
anapc11 (125968660): anaphase-promoting complex subunit 11 [K03358]
cdc26 (125979416): anaphase-promoting complex subunit CDC26 [K03359]
fbxw11a (125993559): F-box and WD repeat domain-containing 11-A isoform X1 [K03362]
cdc20 (125984900): cell division cycle protein 20 homolog isoform X1 [K03363]
125976087: fizzy-related protein homolog isoform X1 [K03364]
125984433: fizzy-related protein homolog [K03364]
fzr1b (125984949): fizzy-related protein homolog [K03364]
rbx1 (125984196): E3 ubiquitin-protein ligase RBX1 [K03868; EC 2.3.2.32]
cul3b (125972833): cullin-3b isoform X2 [K03869]
125984668: cullin-3-B-like isoform X1 [K03869]
cul2 (125985895): cullin-2 [K03870]
vhl (125976897): von Hippel-Lindau disease tumor suppressor [K03871]
125985991: elongin-C [K03872]
125983762: elongin-B [K03873]
125991042: elongin-B [K03873]
skp2 (125979846): S-phase kinase-associated protein 2 isoform X1 [K03875]
siah1 (125970549): E3 ubiquitin-protein ligase Siah1 [K04506; EC 2.3.2.27]
ube2l3a (125979418): ubiquitin-conjugating enzyme E2 L3a [K04552; EC 2.3.2.23]
ube2l3b (125993659): ubiquitin-conjugating enzyme E2 L3b isoform X1 [K04552; EC 2.3.2.23]
ube2j2 (125977933): ubiquitin-conjugating enzyme E2 J2 [K04554; EC 2.3.2.23]
ube2g2 (125987471): ubiquitin-conjugating enzyme E2 G2 isoform X1 [K04555; EC 2.3.2.23]
125988204: ubiquitin-conjugating enzyme E2Ka (UBC1 homolog, yeast) [K04649; EC 2.3.2.23]
125969534: E3 ubiquitin-protein ligase SMURF2-like isoform X1 [K04678; EC 2.3.2.26]
smurf1 (125983126): E3 ubiquitin-protein ligase SMURF1 isoform X1 [K04678; EC 2.3.2.26]
smurf2 (125984109): E3 ubiquitin-protein ligase SMURF2 [K04678; EC 2.3.2.26]
socs1a (125983547): suppressor of cytokine signaling 1a [K04694]
125983913: suppressor of cytokine signaling 3 [K04696]
socs3b (125991538): suppressor of cytokine signaling 3b [K04696]
125967042: E3 SUMO-protein ligase PIAS1-like [K04706; EC 2.3.2.-]
pias1b (125971149): E3 SUMO-protein ligase PIAS1 [K04706; EC 2.3.2.-]
cbl (125972712): E3 ubiquitin-protein ligase CBL isoform X1 [K04707; EC 2.3.2.27]
125982505: E3 ubiquitin-protein ligase CBL-like [K04707; EC 2.3.2.27]
xiap (125978272): E3 ubiquitin-protein ligase XIAP [K04725; EC 2.3.2.27]
125977040: itchy E3 ubiquitin protein ligase a [K05632; EC 2.3.2.26]
itchb (125989049): itchy E3 ubiquitin protein ligase b [K05632; EC 2.3.2.26]
125986070: NEDD4-like E3 ubiquitin-protein ligase WWP1 isoform X1 [K05633; EC 2.3.2.26]
mdm2 (125991961): E3 ubiquitin-protein ligase Mdm2 isoform X1 [K06643; EC 2.3.2.27]
ube2c (125977853): ubiquitin-conjugating enzyme E2 C [K06688; EC 2.3.2.23]
ube2d2 (125978508): ubiquitin-conjugating enzyme E2 D2 [K06689; EC 2.3.2.23]
125978734: ubiquitin-conjugating enzyme E2 D4-like [K06689; EC 2.3.2.23]
125981288: ubiquitin-conjugating enzyme E2 D3-like [K06689; EC 2.3.2.23]
125991787: ubiquitin-conjugating enzyme E2 D3-like [K06689; EC 2.3.2.23]
ube2d4 (125993931): ubiquitin-conjugating enzyme E2 D4 isoform X1 [K06689; EC 2.3.2.23]
rhobtb4 (125993688): rho related BTB domain containing 4 isoform X1 [K07868]
125994376: rho-related BTB domain-containing protein 2-like [K07868]
mid1 (125973631): E3 ubiquitin-protein ligase Midline-1 [K08285; EC 2.3.2.27]
125988560: E3 ubiquitin-protein ligase Midline-1-like [K08285; EC 2.3.2.27]
125982660: polyubiquitin-C isoform X1 [K08770]
125982714: polyubiquitin-B isoform X1 [K08770]
125982724: polyubiquitin-like [K08770]
stub1 (125991045): E3 ubiquitin-protein ligase CHIP [K09561; EC 2.3.2.27]
fbxo2 (125977756): F-box only protein 2 isoform X1 [K10099]
ddb2 (125970244): DNA damage-binding protein 2 isoform X1 [K10140]
cop1 (125984911): E3 ubiquitin-protein ligase COP1 [K10143; EC 2.3.2.27]
rchy1 (125993913): RING finger and CHY zinc finger domain-containing protein 1 isoform X1 [K10144; EC 2.3.2.27]
fbxw7 (125968805): F-box/WD repeat-containing protein 7 isoform X1 [K10260]
125981741: F-box/WD repeat-containing protein 7 isoform X1 [K10260]
si:rp71-68n21.9 (125973250): kelch-like protein 9 isoform X1 [K10447]
klhl13 (125982777): kelch-like protein 13 isoform X1 [K10447]
keap1b (125969218): kelch-like ECH-associated protein 1B [K10456]
keap1a (125980999): kelch-like ECH-associated protein 1A [K10456]
ercc8 (125994577): DNA excision repair protein ERCC-8 [K10570]
det1 (125970716): DET1 homolog [K10571]
ube2al (125974026): ubiquitin conjugating enzyme E2 A, like [K10573; EC 2.3.2.23]
125989458: ubiquitin-conjugating enzyme E2 A isoform X1 [K10573; EC 2.3.2.23]
ube2b (125982425): ubiquitin-conjugating enzyme E2 B [K10574; EC 2.3.2.23]
125965879: ubiquitin-conjugating enzyme E2 G1-like [K10575; EC 2.3.2.23]
125980004: ubiquitin-conjugating enzyme E2 G1-like isoform X1 [K10575; EC 2.3.2.23]
ube2g1a (125981758): ubiquitin-conjugating enzyme E2 G1a [K10575; EC 2.3.2.23]
125970398: ubiquitin-conjugating enzyme E2 H-like [K10576; EC 2.3.2.23]
ube2h (125992357): ubiquitin-conjugating enzyme E2 H [K10576; EC 2.3.2.23]
125983173: SUMO-conjugating enzyme UBC9 [K10577]
ube2j1 (125989757): ubiquitin-conjugating enzyme E2 J1 [K10578; EC 2.3.2.23]
ube2m (125983361): NEDD8-conjugating enzyme Ubc12 [K10579; EC 2.3.2.34]
ube2na (125970531): ubiquitin-conjugating enzyme E2Na [K10580; EC 2.3.2.23]
ube2nb (125992358): ubiquitin-conjugating enzyme E2Nb [K10580; EC 2.3.2.23]
ube2o (125968787): (E3-independent) E2 ubiquitin-conjugating enzyme UBE2O isoform X1 [K10581; EC 2.3.2.24]
125967410: ubiquitin-conjugating enzyme E2 Q2-like [K10582; EC 2.3.2.23]
125970802: ubiquitin-conjugating enzyme E2 Q2-like isoform X1 [K10582; EC 2.3.2.23]
ube2ql1 (125986620): ubiquitin-conjugating enzyme E2Q-like protein 1 [K10582; EC 2.3.2.23]
ube2s (125975797): ubiquitin-conjugating enzyme E2 S [K10583; EC 2.3.2.23]
ube2z (125983581): ubiquitin-conjugating enzyme E2 Z [K10585; EC 2.3.2.23]
birc6 (125978480): baculoviral IAP repeat-containing protein 6 isoform X1 [K10586; EC 2.3.2.23]
ube3a (125967663): ubiquitin-protein ligase E3A isoform X1 [K10587; EC 2.3.2.26]
125989308: ubiquitin-protein ligase E3A-like [K10587; EC 2.3.2.26]
ube3b (125993517): ubiquitin-protein ligase E3B [K10588; EC 2.3.2.26]
ube3c (125986321): ubiquitin-protein ligase E3C [K10589; EC 2.3.2.26]
trip12 (125972767): E3 ubiquitin-protein ligase TRIP12 isoform X1 [K10590; EC 2.3.2.26]
nedd4a (125966760): E3 ubiquitin-protein ligase NEDD4-like isoform X1 [K10591; EC 2.3.2.26]
huwe1 (125988823): E3 ubiquitin-protein ligase HUWE1 isoform X1 [K10592; EC 2.3.2.26]
ubr5 (125974912): E3 ubiquitin-protein ligase UBR5 isoform X1 [K10593; EC 2.3.2.26]
herc1 (125967214): probable E3 ubiquitin-protein ligase HERC1 isoform X1 [K10594; EC 2.3.2.26]
herc2 (125967597): E3 ubiquitin-protein ligase HERC2 isoform X1 [K10595; EC 2.3.2.26]
ube4a (125972872): ubiquitin conjugation factor E4 A [K10596; EC 2.3.2.27]
ube4b (125988605): ubiquitin conjugation factor E4 B isoform X1 [K10597; EC 2.3.2.27]
ppil2 (125994056): RING-type E3 ubiquitin-protein ligase PPIL2 [K10598; EC 5.2.1.8]
prpf19 (125986674): pre-mRNA-processing factor 19 [K10599; EC 2.3.2.27]
ubox5 (125994327): RING finger protein 37 [K10600; EC 2.3.2.27]
syvn1 (125966739): E3 ubiquitin-protein ligase synoviolin [K10601; EC 2.3.2.27]
125975127: E3 ubiquitin-protein ligase NHLRC1-like isoform X1 [K10602; EC 2.3.2.27]
mgrn1b (125983847): E3 ubiquitin-protein ligase MGRN1b isoform X1 [K10604; EC 2.3.2.27]
125990982: breast cancer type 1 susceptibility protein homolog [K10605; EC 2.3.2.27]
fancl (125978564): E3 ubiquitin-protein ligase FANCL [K10606; EC 2.3.2.27]
trim32 (125979906): E3 ubiquitin-protein ligase TRIM32 [K10607; EC 2.3.2.27]
trim37 (125982022): E3 ubiquitin-protein ligase TRIM37 isoform X1 [K10608; EC 2.3.2.27]
cul4a (125966633): cullin-4A [K10609]
cul4b (125987951): cullin-4B [K10609]
ddb1 (125966849): DNA damage-binding protein 1 [K10610]
rnf7 (125972771): RING-box protein 2 [K10611]
125982506: cullin-5 isoform X1 [K10612]
herc4 (125978702): probable E3 ubiquitin-protein ligase HERC4 isoform X1 [K10615; EC 2.3.2.26]
sae1 (125972791): SUMO-activating enzyme subunit 1 [K10684; EC 6.2.1.45]
uba2 (125970625): SUMO-activating enzyme subunit 2 [K10685; EC 6.2.1.45]
uba3 (125989303): NEDD8-activating enzyme E1 catalytic subunit isoform X1 [K10686; EC 6.2.1.64]
ube2f (125974055): NEDD8-conjugating enzyme UBE2F [K10687; EC 2.3.2.34]
ube2wb (125985987): probable ubiquitin-conjugating enzyme E2 W-B isoform X1 [K10688; EC 2.3.2.23, 2.3.2.25]
uba6 (125968552): ubiquitin-like modifier-activating enzyme 6 [K10699; EC 6.2.1.45]
anapc13 (125970174): anaphase-promoting complex subunit 13 [K12456]
nedd4l (125979442): E3 ubiquitin-protein ligase NEDD4-like isoform X1 [K13305; EC 2.3.2.26]
birc2 (125982312): baculoviral IAP repeat-containing protein 2 [K16060]
birc7 (125989255): baculoviral IAP repeat-containing protein 7 [K16061]
125993628: E3 SUMO-protein ligase PIAS2 [K16063; EC 2.3.2.-]
pias4a (125965723): E3 SUMO-protein ligase PIAS4-A isoform X1 [K16065; EC 2.3.2.27]
125974836: ubiquitin-conjugating enzyme E2 E2 isoform X1 [K20217; EC 2.3.2.23]
125974841: ubiquitin-conjugating enzyme E2 E1 [K20217; EC 2.3.2.23]
cblc (125975728): E3 ubiquitin-protein ligase CBL-C isoform X1 [K22518; EC 2.3.2.27]
anapc15 (125972762): anaphase-promoting complex subunit 15 [K25228]
anapc16 (125991179): anaphase-promoting complex subunit 16 [K25229]
